Pathway: Vitamin B6 metabolism - Streptomyces platensis
KEGG pathway spla00750
Organism: Streptomyces platensis (Prokaryotes > Bacteria > Actinomycetota > Streptomyces)
Projected from a reference pathway through KEGG orthologs, so not all of it need apply to this organism.
Only part of this genome's gene assignments is listed here.
Class: Metabolism > Metabolism of cofactors and vitamins

Reactions
- 2-Oxo-3-hydroxy-4-phosphobutanoate <=> O-Phospho-4-hydroxy-L-threonine. O-Phospho-4-hydroxy-L-threonine + 2-Oxoglutarate <=> 2-Oxo-3-hydroxy-4-phosphobutanoate + L-Glutamate (R05085, EC 2.6.1.52). Catalysed by phosphoserine aminotransferase: serC (CP981_23435).
- Pyridoxine phosphate => Pyridoxal phosphate. Pyridoxine phosphate + Oxygen <=> Hydrogen peroxide + Pyridoxal phosphate (R00278, EC 1.4.3.5). Catalysed by pyridoxamine 5'-phosphate oxidase: CP981_16915, pdxH (CP981_23565).
- D-Ribose 5-phosphate + D-Glyceraldehyde 3-phosphate + L-Glutamine => Pyridoxal phosphate. D-Ribose 5-phosphate + D-Glyceraldehyde 3-phosphate + L-Glutamine <=> Pyridoxal phosphate + L-Glutamate + 3 H2O + Orthophosphate (R10089, EC 4.3.3.6). Catalysed by pyridoxal 5'-phosphate synthase pdxS subunit: pdxS (CP981_07260); pyridoxal 5'-phosphate synthase pdxT subunit: pdxT (CP981_07255).
- O-Phospho-4-hydroxy-L-threonine => 4-Hydroxy-L-threonine. O-Phospho-4-hydroxy-L-threonine + H2O <=> 4-Hydroxy-L-threonine + Orthophosphate (R05086, EC 4.2.3.1). Catalysed by threonine synthase: CP981_23130, CP981_26555.
- Pyridoxine <=> Pyridoxal. Pyridoxine + Oxygen <=> Pyridoxal + Hydrogen peroxide (R01711, EC 1.4.3.5). Catalysed by pyridoxamine 5'-phosphate oxidase: CP981_16915, pdxH.
- Pyridoxamine phosphate => Pyridoxal phosphate. Pyridoxamine phosphate + H2O + Oxygen <=> Pyridoxal phosphate + Ammonia + Hydrogen peroxide (R00277, EC 1.4.3.5). Catalysed by pyridoxamine 5'-phosphate oxidase: CP981_16915, pdxH.
- Pyridoxamine <=> Pyridoxal. Pyridoxamine + H2O + Oxygen <=> Pyridoxal + Ammonia + Hydrogen peroxide (R01710, EC 1.4.3.5). Catalysed by pyridoxamine 5'-phosphate oxidase: CP981_16915, pdxH.

Modules complete in this genome
- Pyridoxal phosphate biosynthesis, R5P + glyceraldehyde-3P + glutamine => pyridoxal-P (M00916)
